Lipoprotein biosynthesis (signal peptide cleavage) in Flammeovirga pacifica

Class: Protein modification. Proteins placed by automatic annotation (unreviewed entries).

Other members. Genes: lspA (NH26_12700, A0A1S1Z1J0)
